# Thiamine Pyrophosphate Biosynthesis (PW489236)

Organism: Methylococcus capsulatus
Category: Metabolic
Propagated by homology from PW002028

## Description
The biosynthesis of thiamin begins with a PRPP being degraded by reacting with a water molecule and an L-glutamine through a amidophosphoribosyl transferase resulting in the release of an L-glutamate, a diphosphate and a 5-phospho-beta-d-ribosylamine(PRA). The latter compound, PRA, is further degrade through a phosphoribosylamine glycine ligase by reacting with a glycine and an ATP. This reaction results in the release of a hydrogen ion, an ADP, a phosphate and a N1-(5-phospho-beta-d-ribosyl)glycinamide(GAR). GAR can be metabolized by two different phosphoribosylglycinamide formyltransferase. GAR reacts with a N10-formyl tetrahydrofolate, in this case 10-formyl-tetrahydrofolate mono-L-glutamate, through a phosphoribosylglycinamide formyltransferase 1 resulting in the release of a hydroge ion, a tetrahydrofolate and a N2-formyl-N1-(5-phospho-Beta-D-ribosyl)glycinamide(FGAR). On the other hand, GAR can react with a formate and an ATP molecule through a phosphoribosylglycinamide formyltransferase 2 resulting in a release of a ADP, a phosphate, a hydrogen ion and a FGAR. The FGAR compound gets degraded by interacting with a water molecule, an L-glutamine and an ATP molecule thorugh a phosphoribosylformylglycinamide synthase resulting in the release of a L-glutamate, a phosphate, an ADP molecule, a hydrogen ion and a 2-(formamido)-N1-(5-phopho-Beta-D-ribosyl)acetamidine (FGAM). This compound is further degraded by reacting with an ATP molecule through a phosphoribosylformylglycinamide cyclo-ligase resulting in the release of a phosphate, an ADP, a hydrogen ion and a 5-amino-1-(5-phospho-beta-d-ribosyl)imidazole (AIR). The AIR molecule is degraded by reacting with a S-adenosyl-L-methionine through a HMP-P synthase resulting in the release of 3 hydrogen ions, a carbon monoxide, a formate molecule, L-methionine, 5'-deoxyadenosine and 4- amino-2-methyl-5-phophomethylpyrimidine (HMP-P). This resulting compound is phosphorylated thorugh a ATP driven phosphohydroxymethylpyrimidine kinase resulting in the release of an ADP and 4-amino-2-methyl-5-diphosphomethylpyrimidine (HMP-PP). The resulting compound interacts with a thiazole tautomer and 2 hydrogen ion through a Thiamine phosphate synthase resulting in the release of a pyrophosphate, a carbon dioxide molecule and Thiamin phosphate. This compound is phosphorylated through an ATP driven thiamin monophosphate kinase resulting in a release of an ADP and a thiamin diphosphate.

## Proteins
Glutamine--fructose-6-phosphate aminotransferase [isomerizing]; Biotin carboxylase; Methionyl-tRNA formyltransferase; Phosphoribosylformylglycinamidine cyclo-ligase; Decarboxylase ; Thiamine-phosphate synthase; Thiamine-monophosphate kinase; Formate-dependent phosphoribosylglycinamide formyltransferase; Kinase

## Genes in the diagram
glmS, accC, fmt, purM, MCNOR_1991, thiE, thiL, purT

## Compounds and other labels in the diagram
10-formyl-tetrahydrofolate mono-L-glutamate; 2-((2R,5Z)-2-Carboxy-4-methylthiazol-5(2H)-ylidene)ethyl phosphate; 2-(Formamido)-N1-(5-phospho-D-ribosyl)acetamidine; 4-amino-2-methyl-5-diphosphomethylpyrimidine; 4-amino-2-methyl-5-phosphomethylpyrimidine; 5'-Deoxyadenosine; 5'-Phosphoribosyl-N-formylglycinamide; 5-Aminoimidazole ribonucleotide; 5-Phosphoribosylamine; Adenosine diphosphate; Adenosine triphosphate; Carbon dioxide; Carbon monoxide; D-Glutamine; Formic acid; Glycine; Hydrogen Ion; L-Glutamic acid; L-Glutamine; L-Methionine; Magnesium; N1-(5-phospho-β-D-ribosyl)glycinamide; NADH; NADPH; Phosphate; Phosphoribosyl pyrophosphate; Potassium; Pyrophosphate; S-Adenosylmethionine; tetrahydropteroyl mono-L-glutamate; Thiamine monophosphate; Thiamine pyrophosphate; Water